Organism: Medicago truncatula
Source: MapMan bin assignment (PLAZA 5.0)

Component (1):
Medtr8g043970

Component (1):
Medtr5g026850

MapMan bin: External stimuli response > symbiont > symbiosis signalling pathway > CCaMK-IPD3 kinase complex
Identifier: 26.10.1.5
Parent bin: External stimuli response > symbiont > symbiosis signalling pathway
Child terms with annotated genes: External stimuli response > symbiont > symbiosis signalling pathway > CCaMK-IPD3 kinase complex > component CCaMK (1); External stimuli response > symbiont > symbiosis signalling pathway > CCaMK-IPD3 kinase complex > component IPD3/CYCLOPS (1)
